Organism: Glycine max
Source: MapMan bin assignment (PLAZA 5.0)

LRR-domain (10):
- Glyma.05G232000
- Glyma.09G188600
- LOC100780677 (pollen-specific leucine-rich repeat extensin-like protein 1)
- LOC100782629 (leucine-rich repeat extensin-like protein 4)
- LOC100802803 (leucine-rich repeat extensin-like protein 4)
- LOC100804536 (pollen-specific leucine-rich repeat extensin-like protein 1)
- LOC100813811 (leucine-rich repeat extensin-like protein 6)
- LOC100814585 (leucine-rich repeat extensin-like protein 4)
- LOC100818195 (leucine-rich repeat extensin-like protein 6)
- LOC121175033 (pollen-specific leucine-rich repeat extensin-like protein 3)

Glycosylation (11):
LOC100804935, LOC100776463, LOC100802215, LOC100780346, LOC100819032, LOC100776740, LOC100789338, LOC100783769, Glyma.19G055500, Glyma.17G249200, LOC100804189

MapMan bin: Cell wall organisation > cell wall proteins > hydroxyproline-rich glycoprotein activities > extensin activities
Identifier: 21.4.1.3
Parent bin: Cell wall organisation > cell wall proteins > hydroxyproline-rich glycoprotein activities
Child terms with annotated genes: Cell wall organisation > cell wall proteins > hydroxyproline-rich glycoprotein activities > extensin activities > LRR-domain extensin (10); Cell wall organisation > cell wall proteins > hydroxyproline-rich glycoprotein activities > extensin activities > extensin glycosylation (11)
